L-lysine degradation via saccharopine pathway in Burhinus bistriatus

Class: Amino-acid degradation. Proteins placed by automatic annotation (unreviewed entries).

Sub-pathway: glutaryl-CoA from L-lysine
Step 1 of 6: saccharopine dehydrogenase (NAD(+), L-glutamate-forming) (EC 1.5.1.9); saccharopine dehydrogenase (NADP(+), L-lysine-forming) (EC 1.5.1.8). Genes: Aass (BURBIS_R00675, A0A7K4SQD4)
  L-saccharopine + NAD(+) + H2O = (S)-2-amino-6-oxohexanoate + L-glutamate + NADH + H(+) [RHEA:24520]
  L-saccharopine + NADP(+) + H2O = L-lysine + 2-oxoglutarate + NADPH + H(+) [RHEA:19373]

Not placed at a step:
Other members. Genes: Dlst (BURBIS_R05765, A0A7K4T3A2)
